Organism: Moraxella cuniculi DSM 21768. Proteins placed by automatic annotation (unreviewed entries).

Sub-pathway: XMP from IMP
Step 1 of 1: IMP dehydrogenase (EC 1.1.1.205). Genes: guaB (SAMN02745664_11835, A0A1N7FWU9)
  IMP + NAD(+) + H2O = XMP + NADH + H(+) [RHEA:11708]

Pathway: XMP biosynthesis via de novo pathway (purine metabolism) in Moraxella cuniculi DSM 21768.
